# Tomm22
Organism: Mus musculus (translated from human by orthology)
Identifier: Q9CPQ3
Protein name: Mitochondrial import receptor subunit TOM22 homolog

Regulation collected from pathway and interaction resources:
Ar (Androgen receptor) regulates transcription of Tomm22 [HTRIdb; PMID 20610535]
Binding partners, no direction known: Tomm20 [BioGRID, HINT, HPRD, SPIKE; PMID 10982837, 33961781, 35271311, 16189514]; Tomm40 [BioGRID, HINT, SPIKE; PMID 17635912, 15644312, 33083003, 33846286, 33961781, 35733257, 17145710]; Tomm7 [HINT, HPRD, SPIKE; PMID 12198123, 17145710]